Organism: Setaria italica
Source: MapMan bin assignment (PLAZA 5.0)

Genes assigned to this bin (1):
- Seita.4G008500

MapMan bin: RNA processing > organelle machinery > RNA modification > C-to-U RNA editing > PPR-type RNA editing factor activities > RNA editing factor (CRR22)
Identifier: 16.11.3.3.4.45
Parent bin: RNA processing > organelle machinery > RNA modification > C-to-U RNA editing > PPR-type RNA editing factor activities
